# Novobiocin biosynthesis - Pseudomonas muyukensis
KEGG pathway pmuy00401
Organism: Pseudomonas muyukensis (Prokaryotes > Bacteria > other Gammaproteobacteria > Pseudomonas)
Derived from the reference map by orthology, which does not show that the pathway is active here.
Class: Metabolism > Biosynthesis of other secondary metabolites

Reactions
L-Tyrosine <=> 3-(4-Hydroxyphenyl)pyruvate. L-Tyrosine + 2-Oxoglutarate <=> 3-(4-Hydroxyphenyl)pyruvate + L-Glutamate (R00734, EC 2.6.1.1, 2.6.1.57, 2.6.1.9). Catalysed by aspartate aminotransferase: KSS95_20380; histidinol-phosphate aminotransferase: hisC (KSS95_22765); aromatic-amino-acid transaminase: KSS95_10470, KSS95_16925.
Prephenate => 3-(4-Hydroxyphenyl)pyruvate. Prephenate + NAD+ <=> 3-(4-Hydroxyphenyl)pyruvate + CO2 + NADH + H+ (R01728, EC 1.3.1.12). Catalysed by cyclohexadieny/prephenate dehydrogenase / 3-phosphoshikimate 1-carboxyvinyltransferase: KSS95_09800.
